A KEGG organism pathway
Organism: Treponema sp. OMZ 838 (Prokaryotes > Bacteria > Spirochaetota > Treponema)
Genes are placed on KEGG's reference pathway by orthology. The organism may not use every step.

Genes:
JO41_08060: DNA lyase [K10773; EC 3.2.2.-, 4.2.99.18]
JO41_08025: endonuclease III [K03575; EC 3.2.2.31]
JO41_00355: uracil-DNA glycosylase [K21929; EC 3.2.2.27]
JO41_12055: exodeoxyribonuclease III [K01142; EC 3.1.11.2]
JO41_11000: DNA polymerase I [K02335; EC 2.7.7.7]
JO41_06270: single-stranded DNA exonuclease [K07462; EC 3.1.-.-]
JO41_01750: DNA ligase [K01972; EC 6.5.1.2]

The pathway described above: Base excision repair - Treponema sp. OMZ 838
KEGG pathway trm03410
Class: Genetic Information Processing > Replication and repair
